A KEGG organism pathway
Organism: Bacillus shivajii (Prokaryotes > Bacteria > Bacilli > Bacillus)
Projected from a reference pathway through KEGG orthologs, so not all of it need apply to this organism.
Only part of this genome's gene assignments is listed here.

## Reactions
- Chloroacetaldehyde => Chloroacetic acid. Chloroacetaldehyde + NAD+ + H2O <=> Chloroacetic acid + NADH + H+ (R05286, EC 1.2.1.3). Catalysed by aldehyde dehydrogenase (NAD+): LGQ02_04435.
- trans-3-Chloro-2-propene-1-ol => trans-3-Chloroallyl aldehyde. trans-3-Chloro-2-propene-1-ol + NAD+ <=> trans-3-Chloroallyl aldehyde + NADH + H+ (R05233, EC 1.1.1.1). Catalysed by S-(hydroxymethyl)glutathione dehydrogenase / alcohol dehydrogenase: LGQ02_17570; acetaldehyde dehydrogenase / alcohol dehydrogenase: adhE (LGQ02_01075).
- trans-3-Chloroallyl aldehyde => trans-3-Chloroacrylic acid. trans-3-Chloroallyl aldehyde + H2O <=> trans-3-Chloroacrylic acid + 2 H+ (R05237, EC 1.2.1.3). Catalysed by aldehyde dehydrogenase (NAD+): LGQ02_04435.
- cis-3-Chloro-2-propene-1-ol => cis-3-Chloroallyl aldehyde. cis-3-Chloro-2-propene-1-ol + NAD+ <=> cis-3-Chloroallyl aldehyde + NADH + H+ (R05234, EC 1.1.1.1). Catalysed by S-(hydroxymethyl)glutathione dehydrogenase / alcohol dehydrogenase: LGQ02_17570; acetaldehyde dehydrogenase / alcohol dehydrogenase: adhE.
- cis-3-Chloroallyl aldehyde => cis-3-Chloroacrylic acid. cis-3-Chloroallyl aldehyde + H2O <=> cis-3-Chloroacrylic acid + 2 H+ (R05238, EC 1.2.1.3). Catalysed by aldehyde dehydrogenase (NAD+): LGQ02_04435.

The pathway described above: Chloroalkane and chloroalkene degradation - Bacillus shivajii
KEGG pathway bshi00625
Class: Metabolism > Xenobiotics biodegradation and metabolism
